Organism: Mus musculus (translated from human by orthology)
Evidence: text mining, prediction, high-throughput screens or automatic expansion of pathway diagrams; not curated as such by hand

Text-mined or predicted regulation:
- Tbp (TATA-box-binding protein) induces transcription of [this gene product] [ExTRI; PMID 18606810, 9566876]
- Transcription factors without a cited paper, each regulates transcription of [this gene product]: Cebpa, Ctcf, E2f4, Egr1, Ets1, Fos, Hnf4a, Tfap2c [PAZAR, DoRothEA confidence D]; Mbd1, Zbtb11 [ReMap, DoRothEA confidence D]

Target: Dhodh
Identifier: O35435
Protein name: Dihydroorotate dehydrogenase (quinone), mitochondrial